One subsystem of AGORA2 Parabacteroides sp D13, a genome-scale metabolic model of Parabacteroides sp D13, version 2.01: 11 reactions and 16 genes.
Reactions are grouped by the subsystem they have in other AGORA2 strains.

- D-Glutamate <-> L-glutamate in the cytoplasm. glutamate racemase (EC 5.1.1.3), encoded by 563193.3.549.peg.
- ATP + L-glutamate + Ammonium -> ADP + L-glutamine + H+ + phosphate in the cytoplasm. Glutamine Synthetase (EC 6.3.1.2), encoded by 563193.3.1664_19.peg or 563193.3.3797_19.peg or 563193.3.625_19.peg or 563193.3.710_18.peg.
- L-glutamine + H2O -> L-glutamate + Ammonium in the cytoplasm. glutaminase (EC 1.4.1.13, 1.4.7.1, 3.5.1.2, 3.5.1.38, 4.3.3.6, 6.3.4.2, 6.3.5.2, 6.3.5.4, 6.3.5.5), encoded by 563193.3.1532.peg.
- L-glutamate + H+ -> 4-Aminobutanoate + CO2 in the cytoplasm. Glutamate Decarboxylase (EC 4.1.1.15), encoded by 563193.3.peg.1533.
- L-glutamate + H2O + NAD+ -> 2-Oxoglutarate + H+ + NADH + Ammonium in the cytoplasm. glutamate dehydrogenase (NAD) (EC 1.4.1.4), encoded by 563193.3.657_6.peg or 563193.3.662_6_8.peg.
- L-glutamate + H2O + NADP+ <-> 2-Oxoglutarate + H+ + NADPH + Ammonium in the cytoplasm. glutamate dehydrogenase (NADP) (EC 1.4.1.4), encoded by 563193.3.662_6_8.peg.
- 2 L-glutamate + NADP+ <-> 2-Oxoglutarate + L-glutamine + H+ + NADPH in the cytoplasm. L-Glutamate:NADP+ oxidoreductase (transaminating) (EC 1.4.1.13), encoded by 563193.3.peg.3791 and 563193.3.peg.3792.
- 2-Oxoglutarate + L-glutamine + H+ + NADH -> 2 L-glutamate + NAD+ in the cytoplasm. glutamate synthase (NADH2) (EC 1.4.1.13), encoded by 563193.3.3791_1.peg or 563193.3.3792_2.peg or 563193.3.532_3.peg.
- 2-Oxoglutarate + L-glutamine + H+ + NADPH -> 2 L-glutamate + NADP+ in the cytoplasm. glutamate synthase (NADPH) (EC 1.4.1.13), encoded by (563193.3.peg.3791 and 563193.3.peg.3792) or 563193.3.peg.532.
- 1-Pyrroline-5-carboxylate + 2 H2O + NAD+ -> L-glutamate + H+ + NADH in the cytoplasm. 1-pyrroline-5-carboxylate dehydrogenase (EC 1.5.1.12), encoded by 563193.3.peg.2951.
- L-Glutamate 5-semialdehyde + H2O + NAD+ -> L-glutamate + 2 H+ + NADH in the cytoplasm. 1-pyrroline-5-carboxylate dehydrogenase (EC 1.5.1.12), encoded by 563193.3.peg.2951.

Subsystem: Glutamate metabolism